Organism: Humulus lupulus
Source: HopCyc enzyme list, placed on PMN pathways by enzyme name (computationally predicted pathway/genome database)

Reaction steps:
1. an acetoacetyl-[acp] + NADPH + H+ => a (3R)-3-hydroxybutanoyl-[acp] + NADP+ (EC 1.1.1.100)
   no enzyme is linked to this step in the database
2. a (3R)-3-hydroxybutanoyl-[acp] => H2O + a (2E)-but-2-enoyl-[acp] (EC 4.2.1.59)
   no enzyme is linked to this step in the database
3. a (2E)-but-2-enoyl-[acp] + NADPH + H+ => a butanoyl-[acp] + NADP+ (EC 1.3.1.39, 1.3.1.10)
   no enzyme is linked to this step in the database
4. a butanoyl-[acp] + a malonyl-[acp] + H+ => a 3-oxohexanoyl-[acp] + CO2 + a soluble [acyl-carrier protein] (EC 2.3.1.179, 2.3.1.41)
   no enzyme is linked to this step in the database
5. a 3-oxohexanoyl-[acp] + NADPH + H+ => a (3R)-3-hydroxyhexanoyl-[acp] + NADP+ (EC 1.1.1.100)
   no enzyme is linked to this step in the database
6. a (3R)-3-hydroxyhexanoyl-[acp] => a (2E)-hex-2-enoyl-[acp] + H2O (EC 4.2.1.59)
   no enzyme is linked to this step in the database
7. a (2E)-hex-2-enoyl-[acp] + NADPH + H+ => a hexanoyl-[acp] + NADP+ (EC 1.3.1.39, 1.3.1.10)
   no enzyme is linked to this step in the database
8. a hexanoyl-[acp] + a malonyl-[acp] + H+ => a 3-oxooctanoyl-[acp] + CO2 + a soluble [acyl-carrier protein] (EC 2.3.1.179, 2.3.1.41)
   no enzyme is linked to this step in the database
9. a 3-oxooctanoyl-[acp] + NADPH + H+ => a (3R)-3-hydroxyoctanoyl-[acp] + NADP+ (EC 1.1.1.100)
   no enzyme is linked to this step in the database
10. a (3R)-3-hydroxyoctanoyl-[acp] => a (2E)-oct-2-enoyl-[acp] + H2O (EC 4.2.1.59)
   no enzyme is linked to this step in the database
11. a (2E)-oct-2-enoyl-[acp] + NADPH + H+ => an octanoyl-[acp] + NADP+ (EC 1.3.1.39, 1.3.1.10)
   no enzyme is linked to this step in the database
12. an octanoyl-[acp] + a malonyl-[acp] + H+ => a 3-oxodecanoyl-[acp] + CO2 + a soluble [acyl-carrier protein] (EC 2.3.1.179, 2.3.1.41)
   no enzyme is linked to this step in the database
13. a 3-oxodecanoyl-[acp] + NADPH + H+ => a (3R)-3-hydroxydecanoyl-[acp] + NADP+ (EC 1.1.1.100)
   no enzyme is linked to this step in the database
14. a (3R)-3-hydroxydecanoyl-[acp] => a (2E)-dec-2-enoyl-[acp] + H2O (EC 4.2.1.59)
   no enzyme is linked to this step in the database
15. a (2E)-dec-2-enoyl-[acp] + NADPH + H+ => a decanoyl-[acp] + NADP+ (EC 1.3.1.104, 1.3.1.10, 1.3.1.39)
   no enzyme is linked to this step in the database
16. a decanoyl-[acp] + a malonyl-[acp] + H+ => a 3-oxododecanoyl-[acp] + CO2 + a soluble [acyl-carrier protein] (EC 2.3.1.179, 2.3.1.41)
   no enzyme is linked to this step in the database
17. a 3-oxododecanoyl-[acp] + NADPH + H+ => a (3R)-3-hydroxydodecanoyl-[acp] + NADP+ (EC 1.1.1.100)
   no enzyme is linked to this step in the database
18. a (3R)-3-hydroxydodecanoyl-[acp] => a (2E)-dodec-2-enoyl-[acp] + H2O (EC 4.2.1.59)
   no enzyme is linked to this step in the database
19. a (2E)-dodec-2-enoyl-[acp] + NADPH + H+ => a dodecanoyl-[acp] + NADP+ (EC 1.3.1.104, 1.3.1.10, 1.3.1.39)
   no enzyme is linked to this step in the database
20. a dodecanoyl-[acp] + a malonyl-[acp] + H+ => a 3-oxotetradecanoyl-[acp] + CO2 + a soluble [acyl-carrier protein] (EC 2.3.1.41, 2.3.1.179)
   no enzyme is linked to this step in the database
21. a 3-oxotetradecanoyl-[acp] + NADPH + H+ => a (3R)-3-hydroxytetradecanoyl-[acp] + NADP+ (EC 1.1.1.100)
   no enzyme is linked to this step in the database
22. a (3R)-3-hydroxytetradecanoyl-[acp] => a (2E)-tetradec-2-enoyl-[acp] + H2O (EC 4.2.1.59)
   no enzyme is linked to this step in the database
23. a (2E)-tetradec-2-enoyl-[acp] + NADPH + H+ => a myristoyl-[acp] + NADP+ (EC 1.3.1.104, 1.3.1.10, 1.3.1.39)
   no enzyme is linked to this step in the database
24. a myristoyl-[acp] + a malonyl-[acp] + H+ => a 3-oxohexadecanoyl-[acp] + CO2 + a soluble [acyl-carrier protein] (EC 2.3.1.179, 2.3.1.41)
   no enzyme is linked to this step in the database
25. a 3-oxohexadecanoyl-[acp] + NADPH + H+ => a (3R)-3-hydroxyhexadecanoyl-[acp] + NADP+ (EC 1.1.1.100)
   no enzyme is linked to this step in the database
26. a (3R)-3-hydroxyhexadecanoyl-[acp] => H2O + a (2E)-hexadec-2-enoyl-[acp] (EC 4.2.1.59)
   no enzyme is linked to this step in the database
27. a (2E)-hexadec-2-enoyl-[acp] + NADPH + H+ => a palmitoyl-[acp] + NADP+ (EC 1.3.1.104, 1.3.1.10, 1.3.1.39)
   no enzyme is linked to this step in the database
28. a palmitoyl-[acp] + H2O => palmitate + a soluble [acyl-carrier protein] + H+ (EC 3.1.2.14)
   no enzyme is linked to this step in the database
29. palmitate + coenzyme A + ATP => palmitoyl-CoA + diphosphate + AMP (EC 6.2.1.3)
   enzyme: palmitate-CoA ligase, encoded by 000000F.G101, 006115F.G5, 000814F.G6, 001471F.G1, 003055F.G25, 007143F.G2, 000280F.G5, 004119F.G4, 002676F.G5, 004460F.G12, 005638F.G7, 002407F.G13, 002186F.G12, 000466F.G41, 003991F.G8, 001068F.G23, 000323F.G23, 002076F.G5, 000002F.G31, 007871F.G2, 002186F.G14, 007124F.G7, 000516F.G19, 001805F.G13, 001258F.G18, 000129F.G45, 003070F.G7, 001733F.G12, 001560F.G7, 002676F.G4, 000101F.G28, 004239F.G6, 005495F.G16, 000415F.G14, 001531F.G11, 003027F.G4, 007373F.G10, 000250F.G38, 001663F.G12, 000002F.G32, 000070F.G45, 001258F.G16, 001101F.G26, 000079F.G73, 000516F.G20, 000990F.G11, 000017F.G101, 002203F.G4, 000411F.G16, 003565F.G7, 000038F.G56

Genes (51): 000000F.G101, 006115F.G5, 000814F.G6, 001471F.G1, 003055F.G25, 007143F.G2, 000280F.G5, 004119F.G4, 002676F.G5, 004460F.G12, 005638F.G7, 002407F.G13, 002186F.G12, 000466F.G41, 003991F.G8, 001068F.G23, 000323F.G23, 002076F.G5, 000002F.G31, 007871F.G2, 002186F.G14, 007124F.G7, 000516F.G19, 001805F.G13, 001258F.G18, 000129F.G45, 003070F.G7, 001733F.G12, 001560F.G7, 002676F.G4, 000101F.G28, 004239F.G6, 005495F.G16, 000415F.G14, 001531F.G11, 003027F.G4, 007373F.G10, 000250F.G38, 001663F.G12, 000002F.G32, 000070F.G45, 001258F.G16, 001101F.G26, 000079F.G73, 000516F.G20, 000990F.G11, 000017F.G101, 002203F.G4, 000411F.G16, 003565F.G7, 000038F.G56

The pathway described above is: palmitate biosynthesis III

Identifier: PWY-8279
Pathway class: Palmitate Biosynthesis
Linked pathways: an acetoacetyl-[acp] -> fatty acid biosynthesis initiation I
Evidence in the reference record: computational
